# Cell wall organisation > Casparian strip formation > SCHENGEN (SGN) signal transduction chain > receptor-like protein kinase (SGN1)

Organism: Beta vulgaris subsp. vulgaris
Source: MapMan bin assignment (MapMan store resource 534)

Genes assigned to this bin (1):
- bv5_108420_djtu

Identifier: 21.10.1.4
Parent bin: Cell wall organisation > Casparian strip formation > SCHENGEN (SGN) signal transduction chain
